Organism: Fragaria vesca
Source: MapMan bin assignment (PLAZA 5.0)

Genes assigned to this bin (3):
- FvH4_3g09410
- FvH4_5g20980
- FvH4_5g20981

MapMan bin: Nucleotide metabolism > purines > catabolism > allantoinase
Identifier: 6.1.5.7
Parent bin: Nucleotide metabolism > purines > catabolism
